EMBL GEMs Virgibacillus soli PL205: genome-scale metabolic model of Virgibacillus soli PL205
Built automatically with CarveMe from the RefSeq genome (Machado et al. 2018, PMID 30192979).

The model has 1451 reactions, 1057 metabolites and 823 genes. Metabolites by compartment: cytosol 753, extracellular space 161, periplasm 143.
The model file names no subsystems; reactions are grouped by the subsystem or pathway that their identifiers have in BiGG, VMH, KEGG or MetaCyc, so a group may be only a fragment of its pathway.

Subsystems (reactions, genes):
- Exchange and demand reactions: 159, 0
- Cell Envelope Biosynthesis: 100, 44
- Cofactor and Prosthetic Group Biosynthesis: 97, 92
- Transport: 97, 102
- Alternate Carbon Metabolism: 95, 87
- Transport, Inner Membrane: 88, 62
- Nucleotide Salvage Pathway: 88, 52
- Glycerophospholipid metabolism: 74, 10
- Transport, Outer Membrane Porin: 68, 3
- Membrane Lipid Metabolism: 41, 13
- Transport, extracellular: 30, 28
- Inorganic Ion Transport and Metabolism: 26, 11
- Murein Recycling: 24, 14
- Tyrosine, Tryptophan, and Phenylalanine Metabolism: 21, 17
- Valine, leucine, and isoleucine metabolism: 19, 15
- Glycolysis / Gluconeogenesis: 19, 28
- Purine and Pyrimidine Biosynthesis: 18, 20
- Arginine and proline metabolism: 17, 20
- Amino acids and related molecules: 16, 14
- Methionine Metabolism: 16, 12
- Oxidative Phosphorylation: 14, 21
- Murein Biosynthesis: 13, 9
- Threonine and Lysine Metabolism: 13, 15
- Reactions with no subsystem: 13, 11
- Citric Acid Cycle: 12, 16
- Cysteine Metabolism: 12, 15
- Transport, Outer Membrane: 9, 2
- Glycine and Serine Metabolism: 9, 10
- Folate Metabolism: 9, 10
- Carbohydrates and related molecules: 9, 9
- Histidine metabolism: 9, 9
- Pentose phosphate pathway: 9, 12
- 4 hydroxyphenylacetate catabolism: 7, 3
- Lipids: 7, 10
- Pyruvate metabolism: 7, 7
- Valine, leucine and isoleucine degradation: 7, 7
- Nucleotides and nucleic acids: 7, 5
- Galactose metabolism: 6, 4
- Butanoate metabolism: 6, 5
- Alanine and Aspartate Metabolism: 6, 7
- Sterol Biosynthesis: 6, 3
- Xylan Metabolism: 6, 4
- Glyoxylate and dicarboxylate metabolism: 5, 5
- Nitrogen metabolism: 5, 1
- Amino Acid Metabolism: 4, 4
- Methylglyoxal Metabolism: 4, 7
- Coenzymes and prosthetic groups: 4, 3
- Membrane bioenergetics: 4, 7
- Pyrimidine metabolism: 4, 3
- Anaplerotic Reactions: 4, 4
- Aromatic Acid Breakdown: 3, 2
- Tyrosine metabolism: 3, 1
- Nucleotide Metabolism: 3, 3
- Glycerolipid metabolism: 3, 6
- Starch and sucrose metabolism: 3, 5
- Fatty acid activation: 3, 1
- Fatty Acid Metabolism: 3, 0
- Fructose and mannose metabolism: 3, 4
- Phosphate and sulfur: 3, 2
- Glutamate metabolism: 3, 3
- Glyoxylate Metabolism: 3, 2
- Mannan Metabolism: 3, 1
- NAD Metabolism: 3, 3
- Pentose and glucuronate interconversions: 3, 2
- Fatty Acid Degradation: 2, 3
- Tryptophan metabolism: 2, 3
- ATP-driven transport: 2, 3
- Aromatic Compound degradation: 2, 1
- Folate biosynthesis: 2, 2
- Riboflavin metabolism: 2, 2
- Energy Metabolism: 2, 0
- Glycine, serine and threonine metabolism: 2, 0
- Glucan Metabolism: 2, 3
- Putative Transporters: 2, 1
- Central Metabolism: 2, 4
- Fatty acid synthesis: 2, 6
- Laminarine Metabolism: 2, 3
- Mannitol Metabolism: 2, 1
- Biomass and maintenance functions: 2, 5
- Gluconeogenesis: 2, 0
- 1 2 Propanediol Catabolism: 1, 0
- Ubiquinone and other terpenoid-quinone biosynthesis: 1, 1
- Propanoate metabolism: 1, 1
- Alternate Carbon, Butanediol Metabolism: 1, 3
- Purine metabolism (De novo): 1, 2
- Stickland Reaction: 1, 1
- Redox Metabolism: 1, 2
- Starch metabolism: 1, 1
- Sulfur metabolism: 1, 1
- Alternate Carbon and Nitrogen source, Amines and Polyamines Metabolism: 1, 1
- Other Amino Acid Metabolism: 1, 1
- Glycolysis: 1, 0
- One carbon pool by folate: 1, 0
- Glycogen Metabolism: 1, 1
- Fatty acid elongation: 1, 6
- Channel-type facilitator: 1, 6
- Anaplerotic Pathway: 1, 0
- Inositol phosphate metabolism: 1, 0
- Nicotinate and nicotinamide metabolism: 1, 1
- Purine metabolism: 1, 1
- Nitrite metabolism: 1, 1
- TCA cycle: 1, 1
- Vitamins and Cofactor Biosynthesis: 1, 1
- Raffinose Metabolism: 1, 2
- Alternate Carbon source: 1, 1
- Nucleotides: 1, 2
- PEP-dependent transporter: 1, 0
- Secondary transporters: 1, 1
- Alanine, aspartate and glutamate metabolism: 1, 1
- Lipopolysaccharide biosynthesis: 1, 1
- Cofactor and Prosthetic Group Metabolism: 1, 2
- Thiamine metabolism: 1, 1
- Aminosugar metabolism: 1, 1
- UREA CYCLE: 1, 7

Biomass reaction Biomass reaction: 0.000215957 10-Formyltetrahydrofolate + 0.497466 L-Alanine + 0.000215957 S-Adenosyl-L-methionine + 0.286451 L-Arginine + 0.233442 L-Asparagine + 0.233442 L-Aspartate + 52.4155 ATP + 0.00504062 Calcium + 0.00504062 Chloride + 0.000557809 Coenzyme A + 9.68419e-05 Co2+ + 0.129292 CTP + 0.000686609 Cu2+ + 0.0886878 L-Cysteine + 0.0253397 DATP + 0.0261638 DCTP + 0.0261638 DGTP + 0.0253397 DTTP + 0.000215957 Flavin adenine dinucleotide oxidized + 0.00650293 Fe2+ + 0.00756142 Fe3+ + 0.254849 L-Glutamine + 0.254849 L-Glutamate + 0.59329 Glycine + 0.208303 GTP + 47.0666 H2O + 0.0917461 L-Histidine + 0.281354 L-Isoleucine + 0.189029 Potassium + 0.436303 L-Leucine + 0.332324 L-Lysine + 0.148832 L-Methionine + 0.00840103 Magnesium + 0.000215957 5,10-Methylenetetrahydrofolate + 0.000669178 Mn2+ + 9.68419e-05 Menaquinol 8 + 0.00177318 Nicotinamide adenine dinucleotide + 0.000432883 Nicotinamide adenine dinucleotide phosphate + 0.179414 L-Phenylalanine + 0.214074 L-Proline + 0.000215957 Pyridoxal 5'-phosphate + 0.000215957 Riboflavin + 0.208977 L-Serine + 0.004201 Sulfate + 0.000215957 5,6,7,8-Tetrahydrofolate + 0.000215957 Thiamine diphosphate + 0.245675 L-Threonine + 0.0550478 L-Tryptophan + 0.133541 L-Tyrosine + 0.0968419 Undecaprenyl-diphospho-N-acetylmuramoyl-(N-acetylglucosamine)-L-ala-D-glu-meso-2,6-diaminopimeloyl-D-ala-D-ala + 0.139553 UTP + 0.409798 L-Valine + 0.000330231 Zinc => 52.2462 ADP + 52.2462 H+ + 52.242 Phosphate + 0.749462 Diphosphate